AGORA2 Lactobacillus johnsonii ERR2221124: Transport, extracellular (part 2 of 2)
Organism: Lactobacillus johnsonii ERR2221124
130 reactions and 89 genes.
Reactions are grouped by the subsystem they have in other AGORA2 strains.

64. Transport of Glycylleucine by the Apical Pept1 Amino Acid Transporters (GLYLEUPEPT1tc)
   Glycylleucine [extracellular] + proton [extracellular] => Glycylleucine [cytoplasm] + proton [cytoplasm]
   Genes: ERR2221124.contigs.RAST.CDS.1229 or ERR2221124.contigs.RAST.CDS.1003 or ERR2221124.contigs.RAST.CDS.1001 or ERR2221124.contigs.RAST.CDS.1227 or ERR2221124.contigs.RAST.CDS.1228 or ERR2221124.contigs.RAST.CDS.1004 or ERR2221124.contigs.RAST.CDS.358 or ERR2221124.contigs.RAST.CDS.304 or ERR2221124.contigs.RAST.CDS.1225 or ERR2221124.contigs.RAST.CDS.1000
   MetaNetX MNXR100350

65. Glycyl-L-methionine transport via ABC system (GLYMETabc)
   ATP [cytoplasm] + Glycyl-L-methionine [extracellular] + Water [cytoplasm] => ADP [cytoplasm] + Glycyl-L-methionine [cytoplasm] + proton [cytoplasm] + hydrogenphosphate [cytoplasm]
   Genes: ERR2221124.contigs.RAST.CDS.1229 or ERR2221124.contigs.RAST.CDS.1003 or ERR2221124.contigs.RAST.CDS.1227 or ERR2221124.contigs.RAST.CDS.1001 or ERR2221124.contigs.RAST.CDS.1004 or ERR2221124.contigs.RAST.CDS.1228 or ERR2221124.contigs.RAST.CDS.1225 or ERR2221124.contigs.RAST.CDS.1000 or ERR2221124.contigs.RAST.CDS.358 or ERR2221124.contigs.RAST.CDS.304
   MetaNetX MNXR66730

66. Glycyl-L-phenylalanine transport via ABC system (GLYPHEabc)
   ATP [cytoplasm] + Glycylphenylalanine [extracellular] + Water [cytoplasm] => ADP [cytoplasm] + Glycylphenylalanine [cytoplasm] + proton [cytoplasm] + hydrogenphosphate [cytoplasm]
   Genes: ERR2221124.contigs.RAST.CDS.1229 or ERR2221124.contigs.RAST.CDS.1003 or ERR2221124.contigs.RAST.CDS.1227 or ERR2221124.contigs.RAST.CDS.1001 or ERR2221124.contigs.RAST.CDS.1228 or ERR2221124.contigs.RAST.CDS.1004 or ERR2221124.contigs.RAST.CDS.1225 or ERR2221124.contigs.RAST.CDS.1000 or ERR2221124.contigs.RAST.CDS.358 or ERR2221124.contigs.RAST.CDS.304
   MetaNetX MNXR29610

67. Glycyl-L-proline transport via ABC system (GLYPROabc)
   ATP [cytoplasm] + Glycylproline [extracellular] + Water [cytoplasm] => ADP [cytoplasm] + Glycylproline [cytoplasm] + proton [cytoplasm] + hydrogenphosphate [cytoplasm]
   Genes: ERR2221124.contigs.RAST.CDS.1229 or ERR2221124.contigs.RAST.CDS.1003 or ERR2221124.contigs.RAST.CDS.1227 or ERR2221124.contigs.RAST.CDS.1001 or ERR2221124.contigs.RAST.CDS.1004 or ERR2221124.contigs.RAST.CDS.1228 or ERR2221124.contigs.RAST.CDS.304 or ERR2221124.contigs.RAST.CDS.358 or ERR2221124.contigs.RAST.CDS.1000 or ERR2221124.contigs.RAST.CDS.1225
   MetaNetX MNXR27780

68. Glycyl-L-tyrosine transport via ABC system (GLYTYRabc)
   ATP [cytoplasm] + Glycyl-L-tyrosine [extracellular] + Water [cytoplasm] => ADP [cytoplasm] + Glycyl-L-tyrosine [cytoplasm] + proton [cytoplasm] + hydrogenphosphate [cytoplasm]
   Genes: ERR2221124.contigs.RAST.CDS.1003 or ERR2221124.contigs.RAST.CDS.1229 or ERR2221124.contigs.RAST.CDS.1001 or ERR2221124.contigs.RAST.CDS.1227 or ERR2221124.contigs.RAST.CDS.1228 or ERR2221124.contigs.RAST.CDS.1004 or ERR2221124.contigs.RAST.CDS.1225 or ERR2221124.contigs.RAST.CDS.1000 or ERR2221124.contigs.RAST.CDS.358 or ERR2221124.contigs.RAST.CDS.304
   MetaNetX MNXR29611

69. Glycine Reversible Transport via Proton Symport (GLYt2r)
   Glycine [extracellular] + proton [extracellular] <=> Glycine [cytoplasm] + proton [cytoplasm]
   Genes: ERR2221124.contigs.RAST.CDS.20 or ERR2221124.contigs.RAST.CDS.444
   MetaNetX MNXR100368

70. H2O Transport via Diffusion (H2Ot)
   Water [extracellular] <=> Water [cytoplasm]
   MetaNetX MNXR98641

71. Heme transport via ABC system (HEMEti), EC 3.6.3.41
   ATP [cytoplasm] + Water [cytoplasm] + Protoheme [extracellular] => ADP [cytoplasm] + proton [cytoplasm] + Protoheme [cytoplasm] + hydrogenphosphate [cytoplasm]
   MetaNetX MNXR76153

72. Mercury (Hg+2) ABC transporter (HG2abc)
   ATP [cytoplasm] + Water [cytoplasm] + Hg2+ [cytoplasm] => ADP [cytoplasm] + proton [cytoplasm] + Hg2+ [extracellular] + hydrogenphosphate [cytoplasm]
   Genes: ERR2221124.contigs.RAST.CDS.514 or ERR2221124.contigs.RAST.CDS.820
   MetaNetX MNXR2956

73. L-histidine reversible transport via proton symport (HISt2r)
   proton [extracellular] + L-histidine [extracellular] <=> proton [cytoplasm] + L-histidine [cytoplasm]
   MetaNetX MNXR2972

74. Hypoxanthine Transport (HYXNt)
   Hypoxanthine [extracellular] <=> Hypoxanthine [cytoplasm]
   Genes: ERR2221124.contigs.RAST.CDS.812 or ERR2221124.contigs.RAST.CDS.811 or ERR2221124.contigs.RAST.CDS.809
   MetaNetX MNXR100749

75. L-isoleucine reversible transport via proton symport (ILEt2r)
   proton [extracellular] + L-isoleucine [extracellular] <=> proton [cytoplasm] + L-isoleucine [cytoplasm]
   Genes: ERR2221124.contigs.RAST.CDS.497 or ERR2221124.contigs.RAST.CDS.1866
   MetaNetX MNXR3095

76. inosine transport in via proton symport, irreversible (INSt2i)
   proton [extracellular] + Inosine [extracellular] => proton [cytoplasm] + Inosine [cytoplasm]

77. Lactose transport via PEP:Pyr PTS (LACpts), EC 2.8.3.1
   Lactose [extracellular] + Phosphoenolpyruvate [cytoplasm] => Lactose 6-phosphate [cytoplasm] + Pyruvate [cytoplasm]
   Genes: ERR2221124.contigs.RAST.CDS.1477 or ERR2221124.contigs.RAST.CDS.1476 or ERR2221124.contigs.RAST.CDS.1477
   MetaNetX MNXR3198

78. L-leucine reversible transport via proton symport (LEUt2r)
   proton [extracellular] + L-leucine [extracellular] <=> proton [cytoplasm] + L-leucine [cytoplasm]
   Genes: ERR2221124.contigs.RAST.CDS.1866 or ERR2221124.contigs.RAST.CDS.497
   MetaNetX MNXR3223

79. L-lysine reversible transport via proton symport (LYSt2r)
   proton [extracellular] + L-lysine [extracellular] <=> proton [cytoplasm] + L-lysine [cytoplasm]
   MetaNetX MNXR3355

80. L-Lactate Reversible Transport via Proton Symport (L_LACt2r)
   proton [extracellular] + L-lactate [extracellular] <=> proton [cytoplasm] + L-lactate [cytoplasm]
   Genes: ERR2221124.contigs.RAST.CDS.399
   MetaNetX MNXR101277

81. maltohexaose transport via ABC system (MALTHXabc)
   ATP [cytoplasm] + Water [cytoplasm] + Maltohexaose [extracellular] => ADP [cytoplasm] + proton [cytoplasm] + Maltohexaose [cytoplasm] + hydrogenphosphate [cytoplasm]
   Genes: ERR2221124.contigs.RAST.CDS.1269 or ERR2221124.contigs.RAST.CDS.1270 or ERR2221124.contigs.RAST.CDS.1268
   MetaNetX MNXR55687

82. Maltotriose transport via ABC system (MALTTRabc), EC 3.6.3
   ATP [cytoplasm] + Water [cytoplasm] + maltotriose [extracellular] => ADP [cytoplasm] + proton [cytoplasm] + maltotriose [cytoplasm] + hydrogenphosphate [cytoplasm]
   Genes: unknown gene and ERR2221124.contigs.RAST.CDS.1270 and ERR2221124.contigs.RAST.CDS.1269 and ERR2221124.contigs.RAST.CDS.1268
   MetaNetX MNXR55689

83. maltose transport via ABC system (MALTabc), EC 3.6.3.19
   ATP [cytoplasm] + Water [cytoplasm] + Maltose [extracellular] => ADP [cytoplasm] + proton [cytoplasm] + Maltose [cytoplasm] + hydrogenphosphate [cytoplasm]
   Genes: ERR2221124.contigs.RAST.CDS.1267 or (ERR2221124.contigs.RAST.CDS.1269 and ERR2221124.contigs.RAST.CDS.1270 and ERR2221124.contigs.RAST.CDS.1268)
   MetaNetX MNXR3403

84. maltose transport via PEP:Pyr PTS (MALTpts)
   Maltose [extracellular] + Phosphoenolpyruvate [cytoplasm] => Maltose 6-phosphate [cytoplasm] + Pyruvate [cytoplasm]
   Genes: unknown gene and ERR2221124.contigs.RAST.CDS.1357 and unknown genes
   MetaNetX MNXR3404

85. D-mannose transport via PEP:Pyr PTS (MANpts)
   D-Mannose [extracellular] + Phosphoenolpyruvate [cytoplasm] => D-Mannose 6-phosphate [cytoplasm] + Pyruvate [cytoplasm]
   Genes: ERR2221124.contigs.RAST.CDS.61 or ERR2221124.contigs.RAST.CDS.307 or (unknown gene and (ERR2221124.contigs.RAST.CDS.60 or ERR2221124.contigs.RAST.CDS.306) and (ERR2221124.contigs.RAST.CDS.110 or ERR2221124.contigs.RAST.CDS.59) and ERR2221124.contigs.RAST.CDS.1357 and ERR2221124.contigs.RAST.CDS.59)
   MetaNetX MNXR3429

86. L-methionyl-L-alanine transport via ABC system (METALAabc)
   ATP [cytoplasm] + Water [cytoplasm] + L-methionyl-L-alanine [extracellular] => ADP [cytoplasm] + proton [cytoplasm] + L-methionyl-L-alanine [cytoplasm] + hydrogenphosphate [cytoplasm]
   Genes: ERR2221124.contigs.RAST.CDS.1003 or ERR2221124.contigs.RAST.CDS.1229 or ERR2221124.contigs.RAST.CDS.1227 or ERR2221124.contigs.RAST.CDS.1001 or ERR2221124.contigs.RAST.CDS.1228 or ERR2221124.contigs.RAST.CDS.1004 or ERR2221124.contigs.RAST.CDS.304 or ERR2221124.contigs.RAST.CDS.358 or ERR2221124.contigs.RAST.CDS.1000 or ERR2221124.contigs.RAST.CDS.1225
   MetaNetX MNXR79907

87. D-methionine transport via ABC system (METDabc)
   ATP [cytoplasm] + Water [cytoplasm] + D-Methionine [extracellular] => ADP [cytoplasm] + proton [cytoplasm] + D-Methionine [cytoplasm] + hydrogenphosphate [cytoplasm]
   Genes: unknown gene and ERR2221124.contigs.RAST.CDS.934 and ERR2221124.contigs.RAST.CDS.936
   MetaNetX MNXR3489

88. L-methionine S-oxide transport via ABC system (METSOX1abc)
   ATP [cytoplasm] + Water [cytoplasm] + L-Methionine Sulfoxide [extracellular] => ADP [cytoplasm] + proton [cytoplasm] + L-Methionine Sulfoxide [cytoplasm] + hydrogenphosphate [cytoplasm]
   Genes: unknown gene and ERR2221124.contigs.RAST.CDS.936 and ERR2221124.contigs.RAST.CDS.934
   MetaNetX MNXR3496

89. L-methionine R-oxide transport via ABC system (METSOX2abc)
   ATP [cytoplasm] + Water [cytoplasm] + L-methionine-R-sulfoxide [extracellular] => ADP [cytoplasm] + proton [cytoplasm] + L-methionine-R-sulfoxide [cytoplasm] + hydrogenphosphate [cytoplasm]
   Genes: ERR2221124.contigs.RAST.CDS.934 and ERR2221124.contigs.RAST.CDS.936 and unknown gene
   MetaNetX MNXR27805

90. L-methionine transport via ABC system (METabc)
   ATP [cytoplasm] + Water [cytoplasm] + L-methionine [extracellular] => ADP [cytoplasm] + proton [cytoplasm] + L-methionine [cytoplasm] + hydrogenphosphate [cytoplasm]
   Genes: ERR2221124.contigs.RAST.CDS.934 and ERR2221124.contigs.RAST.CDS.936 and unknown gene
   MetaNetX MNXR3503

91. Menaquinone secretion (menaquinone 7) (MK7te)
   Menaquinone 7 [extracellular] => Menaquinone 7 [cytoplasm]
   MetaNetX MNXR80882

92. mannitol transport via PEP:Pyr PTS (MNLpts)
   D-Mannitol [extracellular] + Phosphoenolpyruvate [cytoplasm] => D-Mannitol 1-phosphate [cytoplasm] + Pyruvate [cytoplasm]
   Genes: unknown gene and ERR2221124.contigs.RAST.CDS.1357 and unknown genes
   MetaNetX MNXR38088

93. manganese transport in via proton symport (MNt2)
   proton [extracellular] + Mn2+ [extracellular] => proton [cytoplasm] + Mn2+ [cytoplasm]
   Genes: ERR2221124.contigs.RAST.CDS.1850
   MetaNetX MNXR69476

94. Nicotinic acid transport by proton symport reversible (NACt2r)
   proton [cytoplasm] + Nicotinate [cytoplasm] <=> proton [extracellular] + Nicotinate [extracellular]

95. Sodium Proton Antiporter (H:Na Is 1:1) (NAt3_1)
   proton [extracellular] + Sodium [cytoplasm] <=> proton [cytoplasm] + Sodium [extracellular]
   Genes: ERR2221124.contigs.RAST.CDS.775 or ERR2221124.contigs.RAST.CDS.1206 or (unknown gene and (ERR2221124.contigs.RAST.CDS.775 or ERR2221124.contigs.RAST.CDS.1206))
   MetaNetX MNXR101803

96. Transport of Ammonium ion (NH4tb), EC 3.2.1.18
   Ammonium [extracellular] <=> Ammonium [cytoplasm]
   MetaNetX MNXR82602

97. O2 transport in via diffusion (O2t5i)
   O2 [extracellular] => O2 [cytoplasm]

98. Octadecanoate transport via proton symport (OCDCAt2)
   proton [extracellular] + octadecanoate (n-C18:0) [extracellular] => proton [cytoplasm] + octadecanoate (n-C18:0) [cytoplasm]
   MetaNetX MNXR3943

99. Lead (Pb+2) ABC transporter (PBt)
   ATP [cytoplasm] + Water [cytoplasm] + Lead [cytoplasm] => ADP [cytoplasm] + proton [cytoplasm] + Lead [extracellular] + hydrogenphosphate [cytoplasm]
   Genes: ERR2221124.contigs.RAST.CDS.514 or ERR2221124.contigs.RAST.CDS.820
   MetaNetX MNXR94339

100. L-phenylalanine reversible transport via proton symport (PHEt2r)
   proton [extracellular] + L-phenylalanine [extracellular] <=> proton [cytoplasm] + L-phenylalanine [cytoplasm]
   MetaNetX MNXR29122

101. phosphate transport via ABC system (PIabc), EC 3.6.3.27
   ATP [cytoplasm] + Water [cytoplasm] + hydrogenphosphate [extracellular] => ADP [cytoplasm] + proton [cytoplasm] + 2 hydrogenphosphate [cytoplasm]
   Genes: ERR2221124.contigs.RAST.CDS.844 and (ERR2221124.contigs.RAST.CDS.845 or ERR2221124.contigs.RAST.CDS.846) and ERR2221124.contigs.RAST.CDS.842 and ERR2221124.contigs.RAST.CDS.843
   MetaNetX MNXR4293

102. Pantothenate transport via ECF transporter (PNTOabc)
   ATP [cytoplasm] + Water [cytoplasm] + (R)-Pantothenate [extracellular] => ADP [cytoplasm] + proton [cytoplasm] + hydrogenphosphate [cytoplasm] + (R)-Pantothenate [cytoplasm]

103. L-proline transport via ABC system (PROabc)
   ATP [cytoplasm] + Water [cytoplasm] + L-proline [extracellular] => ADP [cytoplasm] + proton [cytoplasm] + hydrogenphosphate [cytoplasm] + L-proline [cytoplasm]
   Genes: ERR2221124.contigs.RAST.CDS.1788 or ERR2221124.contigs.RAST.CDS.1787
   MetaNetX MNXR4453

104. Putrescine-ABC transport (PTRCabc), EC 3.6.3.31
   ATP [cytoplasm] + Water [cytoplasm] + Putrescine [extracellular] => ADP [cytoplasm] + proton [cytoplasm] + hydrogenphosphate [cytoplasm] + Putrescine [cytoplasm]
   Genes: ERR2221124.contigs.RAST.CDS.1530 and ERR2221124.contigs.RAST.CDS.1527 and ERR2221124.contigs.RAST.CDS.1528 and unknown gene and ERR2221124.contigs.RAST.CDS.1529 and unknown genes
   MetaNetX MNXR29076

105. Pyridoxine transport via ECF transporter (PYDXNabc)
   ATP [cytoplasm] + Water [cytoplasm] + Pyridoxine [extracellular] => ADP [cytoplasm] + proton [cytoplasm] + hydrogenphosphate [cytoplasm] + Pyridoxine [cytoplasm]

106. Ubiquinone-8 uptake via ABC transporter (Q8abc)
   ATP [cytoplasm] + Water [cytoplasm] + Ubiquinone-8 [extracellular] => ADP [cytoplasm] + proton [cytoplasm] + hydrogenphosphate [cytoplasm] + Ubiquinone-8 [cytoplasm]

107. riboflavin transport in via proton symport reversible (RIBFLVt2r)
   proton [extracellular] + Riboflavin [extracellular] <=> proton [cytoplasm] + Riboflavin [cytoplasm]
   Genes: ERR2221124.contigs.RAST.CDS.567
   MetaNetX MNXR4624

108. salicin transport via PEP:Pyr PTS (SALCpts)
   Phosphoenolpyruvate [cytoplasm] + Salicin [extracellular] => Pyruvate [cytoplasm] + Salicin 6-phosphate [cytoplasm]
   Genes: ERR2221124.contigs.RAST.CDS.1357 and (ERR2221124.contigs.RAST.CDS.1697 or ERR2221124.contigs.RAST.CDS.614) and (ERR2221124.contigs.RAST.CDS.1697 or ERR2221124.contigs.RAST.CDS.614) and (ERR2221124.contigs.RAST.CDS.614 or ERR2221124.contigs.RAST.CDS.1697) and unknown gene
   MetaNetX MNXR55898

109. D sorbitol transport via PEPPyr PTS (SBTpts)
   Phosphoenolpyruvate [cytoplasm] + D-glucitol [extracellular] => Pyruvate [cytoplasm] + D-Sorbitol 6-phosphate [cytoplasm]
   Genes: ERR2221124.contigs.RAST.CDS.1345 and ERR2221124.contigs.RAST.CDS.1357 and unknown genes
   MetaNetX MNXR4785

110. L-serine reversible transport via proton symport (SERt2r)
   proton [extracellular] + L-serine [extracellular] <=> proton [cytoplasm] + L-serine [cytoplasm]
   Genes: ERR2221124.contigs.RAST.CDS.20 or ERR2221124.contigs.RAST.CDS.444
   MetaNetX MNXR104352

111. sulfate transport in via proton symport (SO4t2)
   proton [extracellular] + sulfate [extracellular] <=> proton [cytoplasm] + sulfate [cytoplasm]
   MetaNetX MNXR4870

112. spermidine transport via ABC system (SPMDabc), EC 3.6.3.31
   ATP [cytoplasm] + Water [cytoplasm] + Spermidine [extracellular] => ADP [cytoplasm] + proton [cytoplasm] + hydrogenphosphate [cytoplasm] + Spermidine [cytoplasm]
   Genes: ERR2221124.contigs.RAST.CDS.1527 and ERR2221124.contigs.RAST.CDS.1530 and unknown genes and ERR2221124.contigs.RAST.CDS.1529 and ERR2221124.contigs.RAST.CDS.1528 and unknown gene
   MetaNetX MNXR29075

113. succinate transport via proton symport (SUCCt2r)
   proton [extracellular] + Succinate [extracellular] <=> proton [cytoplasm] + Succinate [cytoplasm]
   MetaNetX MNXR4949

114. sucrose transport via PEP:Pyr PTS (SUCpts), EC 2.7.1.69
   Phosphoenolpyruvate [cytoplasm] + Sucrose [extracellular] => Pyruvate [cytoplasm] + Sucrose 6-phosphate [cytoplasm]
   Genes: unknown gene and (ERR2221124.contigs.RAST.CDS.75 or ERR2221124.contigs.RAST.CDS.802) and ERR2221124.contigs.RAST.CDS.1357 and (ERR2221124.contigs.RAST.CDS.802 or ERR2221124.contigs.RAST.CDS.75)
   MetaNetX MNXR4963

115. thiamine transport via ABC system (THMabc)
   ATP [cytoplasm] + Water [cytoplasm] + Thiamin [extracellular] => ADP [cytoplasm] + proton [cytoplasm] + hydrogenphosphate [cytoplasm] + Thiamin [cytoplasm]
   Genes: ERR2221124.contigs.RAST.CDS.477 and ERR2221124.contigs.RAST.CDS.478 and unknown gene
   MetaNetX MNXR5051

116. L-threonine reversible transport via proton symport (THRt2r)
   proton [extracellular] + L-threonine [extracellular] <=> proton [cytoplasm] + L-threonine [cytoplasm]
   MetaNetX MNXR5067

117. trehalose transport via PEP:Pyr PTS (TREpts), EC 2.7.1.69
   Phosphoenolpyruvate [cytoplasm] + Trehalose [extracellular] => Pyruvate [cytoplasm] + alpha,alpha-Trehalose 6-phosphate [cytoplasm]
   Genes: unknown gene and ERR2221124.contigs.RAST.CDS.1357 and unknown genes
   MetaNetX MNXR5126

118. L-tryptophan reversible transport via proton symport (TRPt2r)
   proton [extracellular] + L-tryptophan [extracellular] <=> proton [cytoplasm] + L-tryptophan [cytoplasm]
   MetaNetX MNXR5145

119. L-tyrosine reversible transport via proton symport (TYRt2r)
   proton [extracellular] + L-tyrosine [extracellular] <=> proton [cytoplasm] + L-tyrosine [cytoplasm]
   MetaNetX MNXR5180

120. uracil transport in via proton symport (URAt2)
   proton [extracellular] + uracil [extracellular] => proton [cytoplasm] + uracil [cytoplasm]
   Genes: ERR2221124.contigs.RAST.CDS.1471

121. Urea Transport via Facilitate Diffusion (UREAt)
   Urea [extracellular] <=> Urea [cytoplasm]
   MetaNetX MNXR105156

122. L-valine reversible transport via proton symport (VALt2r)
   proton [extracellular] + L-valine [extracellular] <=> proton [cytoplasm] + L-valine [cytoplasm]
   Genes: ERR2221124.contigs.RAST.CDS.1866 or ERR2221124.contigs.RAST.CDS.497
   MetaNetX MNXR5323

123. xanthine transport in via proton symport (XANt2r)
   proton [extracellular] + Xanthine [extracellular] <=> proton [cytoplasm] + Xanthine [cytoplasm]
   Genes: ERR2221124.contigs.RAST.CDS.1277
   MetaNetX MNXR5350

124. Major Facilitator(MFS) TCDB:2.A.1.14.6 (r2137)
   Chloride [extracellular] <=> Chloride [cytoplasm]
   MetaNetX MNXR1218

125. Copper transport via ABC system (Cuabc), EC 3.6.3.4
   ATP [cytoplasm] + Cu2+ [extracellular] + Water [cytoplasm] => ADP [cytoplasm] + Cu2+ [cytoplasm] + proton [cytoplasm] + hydrogenphosphate [cytoplasm]
   Genes: ERR2221124.contigs.RAST.CDS.820 or ERR2221124.contigs.RAST.CDS.514
   MetaNetX MNXR19990

126. Copper export via ATPase (Cut1), EC 3.6.3, 3.6.3.4
   ATP [cytoplasm] + Cu2+ [cytoplasm] + Water [cytoplasm] => ADP [cytoplasm] + Cu2+ [extracellular] + proton [cytoplasm] + hydrogenphosphate [cytoplasm]
   Genes: ERR2221124.contigs.RAST.CDS.820 or ERR2221124.contigs.RAST.CDS.514
   MetaNetX MNXR19990

127. magnesium transport via ABC system (MG2abc), EC 3.6.3.2
   ATP [cytoplasm] + Water [cytoplasm] + magnesium [extracellular] => ADP [cytoplasm] + proton [cytoplasm] + magnesium [cytoplasm] + hydrogenphosphate [cytoplasm]
   MetaNetX MNXR3513

128. magnesium transport in/out via permease (no H+) (MGt5)
   magnesium [cytoplasm] <=> magnesium [extracellular]
   Genes: ERR2221124.contigs.RAST.CDS.1100 or ERR2221124.contigs.RAST.CDS.274
   MetaNetX MNXR3516

129. D-ribose transport out via ABC system (RIBABCte)
   ATP [cytoplasm] + Water [cytoplasm] + D-ribose [cytoplasm] => ADP [cytoplasm] + proton [cytoplasm] + hydrogenphosphate [cytoplasm] + D-ribose [extracellular]
   Genes: unknown genes and ERR2221124.contigs.RAST.CDS.1748
   MetaNetX MNXR69860

130. D-ribose transport via ABC system (RIBabc), EC 3.6.3.17
   ATP [cytoplasm] + Water [cytoplasm] + D-ribose [extracellular] => ADP [cytoplasm] + proton [cytoplasm] + hydrogenphosphate [cytoplasm] + D-ribose [cytoplasm]
   Genes: (ERR2221124.contigs.RAST.CDS.1748 and unknown genes or ERR2221124.contigs.RAST.CDS.1749
   MetaNetX MNXR69860